One subsystem of EMBL GEMs Parvularcula bermudensis HTCC2503, a genome-scale metabolic model of Parvularcula bermudensis HTCC2503: 4 reactions.
The model file names no subsystems; reactions are grouped by the subsystem or pathway that their identifiers have in BiGG, VMH, KEGG or MetaCyc, so a group may be only a fragment of its pathway.

reaction | equation | compartment | EC | gene rule | PMID
PLIPA1E160 | H2O + Phosphatidylethanolamine (dihexadecanoyl, n-C16:0) → 2-Acyl-sn-glycero-3-phosphoethanolamine (n-C16:0) + H+ + Hexadecanoate (n-C16:0) | cytosol | 3.1.1.32 | - | -
PLIPA1E180 | H2O + Phosphatidylethanolamine (dioctadecanoyl, n-C18:0) → 2-Acyl-sn-glycero-3-phosphoethanolamine (n-C18:0) + H+ + Octadecanoate (n-C18:0) | cytosol | 3.1.1.32 | - | -
Fatty acid oxidation (octadecanoate) | ATP + 9 Coenzyme A + 8 Flavin adenine dinucleotide oxidized + 8 H2O + 8 Nicotinamide adenine dinucleotide + Octadecanoate (n-C18:0) → 9 Acetyl-CoA + AMP + 8 Flavin adenine dinucleotide reduced + 8 H+ + 8 Nicotinamide adenine dinucleotide - reduced + Diphosphate | cytosol | - | - | -
FAS200 | 3 H+ + Malonyl-CoA + 2 Nicotinamide adenine dinucleotide phosphate - reduced + Octadecanoate (n-C18:0) → CO2 + Coenzyme A + H2O + 2 Nicotinamide adenine dinucleotide phosphate + Arachidic acid | cytosol | - | - | -

Subsystem: Fatty Acid Metabolism